Pathway: Nicotinate and nicotinamide metabolism - Parageobacillus thermoglucosidasius C56-YS93
KEGG pathway gth00760
Organism: Parageobacillus thermoglucosidasius C56-YS93 (Prokaryotes > Bacteria > Bacilli > Parageobacillus)
Projected from a reference pathway through KEGG orthologs, so not all of it need apply to this organism.
Class: Metabolism > Metabolism of cofactors and vitamins

[NAD biosynthesis, aspartate => quinolinate => NAD (module M00115, complete in this genome)]
1) L-Aspartate => Iminoaspartate. L-Aspartate + Oxygen <=> Iminoaspartate + Hydrogen peroxide (R00481, EC 1.4.3.16). Catalysed by L-aspartate oxidase: Geoth_1039.
2) Iminoaspartate => Quinolinate. Quinolinate + 2 H2O + Orthophosphate <=> Iminoaspartate + Glycerone phosphate (R04292, EC 2.5.1.72). Catalysed by quinolinate synthase: Geoth_1041.
3) Quinolinate => Nicotinate D-ribonucleotide. Nicotinate D-ribonucleotide + Diphosphate + CO2 <=> Quinolinate + 5-Phospho-alpha-D-ribose 1-diphosphate (R03348, EC 2.4.2.19). Catalysed by nicotinate-nucleotide pyrophosphorylase (carboxylating): Geoth_1040.
4) Nicotinate D-ribonucleotide <=> Deamino-NAD+. ATP + Nicotinate D-ribonucleotide <=> Diphosphate + Deamino-NAD+ (R03005, EC 2.7.7.18). Catalysed by nicotinate-nucleotide adenylyltransferase: Geoth_1154.
5) Deamino-NAD+ => NAD+. ATP + Deamino-NAD+ + Ammonia <=> AMP + Diphosphate + NAD+ (R00189, EC 6.3.1.5). Catalysed by NAD+ synthase: Geoth_1044.

[Further reactions]
  Succinate semialdehyde => Succinate. Succinate semialdehyde + NAD+ + H2O <=> Succinate + NADH + H+ (R00713, EC 1.2.1.16). Catalysed by succinate-semialdehyde dehydrogenase / glutarate-semialdehyde dehydrogenase: Geoth_3496.
  Succinate semialdehyde => Succinate. Succinate semialdehyde + NADP+ + H2O <=> Succinate + NADPH + H+ (R00714, EC 1.2.1.16, 1.2.1.79). Catalysed by succinate-semialdehyde dehydrogenase / glutarate-semialdehyde dehydrogenase: Geoth_3496.
  Nicotinate D-ribonucleotide <=> Nicotinate. Nicotinate D-ribonucleotide + Diphosphate + ADP + Orthophosphate <=> Nicotinate + 5-Phospho-alpha-D-ribose 1-diphosphate + ATP + H2O + H+ (R01724, EC 6.3.4.21). Catalysed by nicotinate phosphoribosyltransferase: Geoth_2191.
  Nicotinate D-ribonucleotide => Nicotinate D-ribonucleoside. Nicotinate D-ribonucleotide + H2O <=> Nicotinate D-ribonucleoside + Orthophosphate (R03346, EC 3.1.3.5). Catalysed by 5'-nucleotidase: Geoth_2116.
  Nicotinate D-ribonucleoside <=> Nicotinate. Nicotinate D-ribonucleoside + Orthophosphate <=> Nicotinate + alpha-D-Ribose 1-phosphate + H+ (R02295, EC 2.4.2.1). Catalysed by purine-nucleoside phosphorylase: Geoth_1354; purine-nucleoside phosphorylase: Geoth_1759.
  Nicotinamide D-ribonucleotide <=> NAD+. ATP + Nicotinamide D-ribonucleotide <=> Diphosphate + NAD+ (R00137, EC 2.7.7.18). Catalysed by nicotinate-nucleotide adenylyltransferase: Geoth_1154.
  NAD+ => NADP+. ATP + NAD+ <=> ADP + NADP+ (R00104, EC 2.7.1.23). Catalysed by NAD+ kinase: Geoth_0868, Geoth_3035.
  NAD+ => Nicotinamide. NAD+ + Histone N6-acetyl-L-lysine + H2O <=> Nicotinamide + Histone-L-lysine + O-Acetyl-ADP-ribose + H+ (R10633, EC 2.3.1.286). Catalysed by NAD-dependent protein deacetylase/lipoamidase: Geoth_1857, Geoth_2447.
  NAD+ => Nicotinamide. NAD+ + Protein N6-acetyl-L-lysine + H2O <=> Nicotinamide + Protein lysine + O-Acetyl-ADP-ribose + H+ (R10634, EC 2.3.1.286). Catalysed by NAD-dependent protein deacetylase/lipoamidase: Geoth_1857, Geoth_2447.
  Nicotinamide D-ribonucleotide => Nicotinamide-beta-riboside. Nicotinamide D-ribonucleotide + H2O <=> Nicotinamide-beta-riboside + Orthophosphate (R02323, EC 3.1.3.5). Catalysed by 5'-nucleotidase: Geoth_2116.
  Nicotinamide-beta-riboside <=> Nicotinamide. Nicotinamide-beta-riboside + Orthophosphate <=> Nicotinamide + alpha-D-Ribose 1-phosphate (R02294, EC 2.4.2.1). Catalysed by purine-nucleoside phosphorylase: Geoth_1354; purine-nucleoside phosphorylase: Geoth_1759.

[Modules complete in this genome]
  NAD biosynthesis, aspartate => quinolinate => NAD (M00115)
